FABP4 in ovarian cancer
Canis familiaris pathway, WikiPathways WP4400
This pathway was inferred from Homo sapiens pathway WP4400.gpml (WP4400_r141653) with a 100.0% conversion rate.
Classified as: ovarian cancer; microRNA pathway; neoplastic cell; cancer pathway

Regulation of FABP4 in ovarian cancer. FABP4 (fatty acid binding protein) can substantially increase metastatic potential of ovarian cancer cells, and leads to more aggressive disease. Mir-409-3p negatively regulates FABP4 in ovarian cancer cells, and mir-409-3p is decreased in hypoxic conditions. Pink arrows indicates potential therapuetic therapeutic stratgeies; in Gharpure et al, DOPC nanoliposomes containing either miR-409-3p mimic or FABP4 siRNA was shown to inhibit tumor progression. 
Description was adapted from Gharpure et al.

How the pathway is wired (the order is not curated; it follows the arrows of the diagram):
1. Hypoxia inhibits MIR409 [tumor cell]
2. MIR409 [tumor cell] inhibits FABP4 [tumor cell]
3. FABP4 [tumor cell] is converted to Aggressive disease (dashed line)
4. mir-409-3p mimic [vesicle] inhibits FABP4 [tumor cell]
5. FABP4 siRNA [vesicle] inhibits FABP4 [tumor cell]

Members (2): FABP4, MIR409

Diagram labels: Legend; Tumor cell
References:
- Gharpure KM et al. (2018) FABP4 as a key determinant of metastatic potential of ovarian cancer. Nat Commun. PMID 30050129